Organism: Acidovorax temperans. Proteins placed by automatic annotation (unreviewed entries).

Sub-pathway: sn-glycerol 3-phosphate from glycerol
Step 1 of 1: glycerol kinase (EC 2.7.1.30). Genes: glpK (RP29_13255, A0A0D7K6S9)
  glycerol + ATP = sn-glycerol 3-phosphate + ADP + H(+) [RHEA:21644]

Pathway: glycerol degradation via glycerol kinase pathway (polyol metabolism) in Acidovorax temperans.
